Biotin metabolism in unclassified Christensenellaceae-Catabacteriaceae (metagenomic species pangenome msp_0553)
Subsystem of Gut microbiome atlas model msp_0553, a genome-scale metabolic model of unclassified Christensenellaceae-Catabacteriaceae (metagenomic species pangenome msp_0553). It holds 3 reactions.
The model file names no subsystems; reactions are grouped by the subsystem or pathway that their identifiers have in BiGG, VMH, KEGG or MetaCyc, so a group may be only a fragment of its pathway.

- PPi + Biotinyl-5-AMP => ATP + H+ + BIOT in the cytosol. Biotin:CoA ligase (AMP-forming) (EC 6.2.1.11, 6.3.4.9, 6.3.4.10, 6.3.4.11, 6.3.4.15), no gene assigned.
- L-Alanine + H+ + Pimeloyl-CoA => CoA + CO2 + 8-Amino-7-oxononanoate in the cytosol. 6-Carboxyhexanoyl-CoA:L-alanine C-carboxyhexanoyltransferase (EC 2.3.1.47), no gene assigned.
- Biotinyl-5-AMP + Apo-[carboxylase] => AMP + Holo-[carboxylase] in the cytosol. Biotinyl-5'-AMP:apo-[carboxylase] ligase (AMP-forming) (EC 6.3.4.9, 6.3.4.10, 6.3.4.11, 6.3.4.15), no gene assigned.